# Phenylalanine metabolism - Thioalkalivibrio nitratireducens
KEGG pathway tni00360
Organism: Thioalkalivibrio nitratireducens (Prokaryotes > Bacteria > other Gammaproteobacteria > Thioalkalivibrio)
Genes are placed on KEGG's reference pathway by orthology. The organism may not use every step.
Class: Metabolism > Amino acid metabolism

[Reactions]
trans-Cinnamate => cis-3-(3-Carboxyethenyl)-3,5-cyclohexadiene-1,2-diol. trans-Cinnamate + Oxygen + NADH + H+ <=> cis-3-(3-Carboxyethenyl)-3,5-cyclohexadiene-1,2-diol + NAD+ (R06783, EC 1.14.12.19). Catalysed by 3-phenylpropionate/trans-cinnamate dioxygenase ferredoxin component: hcaC_[H] (TVNIR_1838).
Phenylpropanoate => cis-3-(Carboxy-ethyl)-3,5-cyclo-hexadiene-1,2-diol. Phenylpropanoate + Oxygen + NADH + H+ <=> cis-3-(Carboxy-ethyl)-3,5-cyclo-hexadiene-1,2-diol + NAD+ (R06782, EC 1.14.12.19). Catalysed by 3-phenylpropionate/trans-cinnamate dioxygenase ferredoxin component: hcaC_[H].
Phenylpyruvate <=> L-Phenylalanine. L-Phenylalanine + 2-Oxoglutarate <=> Phenylpyruvate + L-Glutamate (R00694, EC 2.6.1.1, 2.6.1.9). Catalysed by aspartate aminotransferase: aatB_[H] (TVNIR_1611); histidinol-phosphate aminotransferase: TVNIR_1810, hisC2_[H] (TVNIR_2625).
D-Phenylalanine => Phenylpyruvate. D-Phenylalanine + H2O + Quinone <=> Phenylpyruvate + Ammonia + Hydroquinone (R01374, EC 1.4.5.1). Catalysed by D-amino-acid dehydrogenase: dadA_[H] (TVNIR_0558).
Phenylpyruvate <=> 2-Hydroxy-3-phenylpropenoate (R01378, EC 5.3.2.1). Catalysed by phenylpyruvate tautomerase: TVNIR_3391.
D-Phenylalanine <=> Phenylpyruvate. D-Phenylalanine + 2-Oxoglutarate <=> Phenylpyruvate + D-Glutamate (R01582, EC 2.6.1.21). Catalysed by D-alanine transaminase: dat_[H] (TVNIR_2199).
L-Phenylalanine => 2-Phenylacetamide. L-Phenylalanine + Oxygen <=> 2-Phenylacetamide + CO2 (R00698, EC 1.11.1.21). Catalysed by catalase-peroxidase: katG_[H] (TVNIR_3685).
